Organism: Felis catus. Proteins placed by automatic annotation (unreviewed entries).

Sub-pathway: coproporphyrinogen-III from 5-aminolevulinate
Step 2 of 4: hydroxymethylbilane synthase (EC 2.5.1.61). Genes: HMBS (D3W810)
  4 porphobilinogen + H2O = hydroxymethylbilane + 4 NH4(+) [RHEA:13185]
Step 3 of 4: uroporphyrinogen-III synthase (EC 4.2.1.75). Genes: UROS (E1B2R3)
  hydroxymethylbilane = uroporphyrinogen III + H2O [RHEA:18965]

Pathway: protoporphyrin-IX biosynthesis (porphyrin-containing compound metabolism) in Felis catus.
